Pathway: Alzheimer disease - Mesocricetus auratus (golden hamster)
KEGG pathway maua05010
Organism: Mesocricetus auratus (golden hamster) (Eukaryotes > Animals > Mammals > Rodents)
Projected from a reference pathway through KEGG orthologs, so not all of it need apply to this organism.
Class: Human Diseases > Neurodegenerative disease

Interactions and regulation (reference wiring, genes placed by orthology):
- App binds Nae1 and Apbb1.
- App inhibits Gapdh group (Gapdh, 101823612 [GAPDH], 101826794 [GAPDH], 101833705 [GAPDH], 101839074 [GAPDH], 106022412 [GAPDH], 121132728 [GAPDH], 121141373 [GAPDH]).
- Mapt inhibits ND1 group (ND1, ND2, ND3, ND4, ND4L, ND5, ND6, Ndufv1, Ndufv2, Ndufv3, Ndufa1, Ndufa2, Coxfa4, Coxfa4l2, Ndufa5, Ndufa6, Ndufa7, Ndufa8, Ndufa9, Ndufa10, Ndufab1, Ndufa11, Ndufa12, Ndufa13, Ndufb1, Ndufb2, Ndufb3, Ndufb4, Ndufb5, Ndufb6, Ndufb7, Ndufb8, Ndufb9, Ndufb10, Ndufb11, Ndufs1, Ndufs2, Ndufs3, Ndufs4, Ndufs5, Ndufs6, Ndufs7, Ndufs8, Ndufc1, Ndufc2, 101840931 [NDUFA4], 101831210 [NDUFA5], 121135346 [NDUFB5], 101828409 [NDUFC1], 121137619 [NDUFC2]).
- Manganese(2+) inhibits Sdha group (Sdha, Sdhb, Sdhc, Sdhd).
- Rtn3/Rtn4 inhibits Bace1/Bace2.
- Hg inhibits Mme.
- The complex of Apoe + Lpl activates Lrp1.
- Amyloid beta protein 40/Amyloid beta protein 42 activates Ppid.
- Amyloid beta protein 40/Amyloid beta protein 42 inhibits COX3 group (COX3, COX1, COX2, Cox7a2l, 101839655 [COX4], 101844074 [COX4], 101843749 [COX5A], 101834557 [COX5B], 101833775 [COX6A], 101838803 [COX6A], 101824143 [COX6B], 101828586 [COX6B], 101836746 [COX6B], 106021169 [COX6C], 110341366 [COX6C], 101841805 [COX7A], 101843430 [COX7A], 101829663 [COX7B], 101834758 [COX7B], 101834067 [COX7C], 121136920 [COX7C], 101827967 [COX8], 101832408 [COX8], 101839273 [COX8]) and Hsd17b10.
- Ppid activates Vdac1 group (Vdac1, Vdac2, Vdac3, Slc25a4, Slc25a31, Slc25a5, Ppif, 106021192 [SLC25A4S], 121134132 [SLC25A4S], 121134224 [SLC25A4S], 121140901 [SLC25A4S]).
- 101828663 [CYC] group (101828663 [CYC], 101840173 [CYC], 101842058 [CYC], 106021303 [CYC], 110342638 [CYC], 121136793 [CYC], 121140190 [CYC]) activates Casp9.
- Casp9 activates Casp3.
- Apaf1 activates Casp9.
- Amyloid beta protein 40/Amyloid beta protein 42 activates Fas/Tnfrsf1a, Chrm1 group (Chrm1, Chrm3, Chrm5, Grm5), Ager, Grin1 group (Grin1, Grin2a, Grin2b, Grin2c, Grin2d), Cacna1c group (Cacna1c, Cacna1d, Cacna1f, Cacna1s) and Chrna7.
- Amyloid beta protein 40/Amyloid beta protein 42 indirectly activates Dkk1/Dkk4/Dkk2.
- Chrm1 group activates Gnaq.
- Gnaq activates Plcb1 group (Plcb1, Plcb3, Plcb4, Plcb2).
- Plcb1 group activates D-myo-Inositol 1,4,5-trisphosphate.
- D-myo-Inositol 1,4,5-trisphosphate activates Itpr1/Itpr2/Itpr3.
- Fas/Tnfrsf1a activates Fadd.
- Fadd activates Casp8.
- Casp8 activates Bid and Casp3.
- Dkk1/Dkk4/Dkk2 inhibits Wnt1 group (Wnt1, Wnt2, Wnt2b, Wnt3a, Wnt3, Wnt4, Wnt5b, Wnt5a, Wnt6, Wnt7b, Wnt7a, Wnt9b, Wnt9a, Wnt10b, Wnt10a, Wnt11, Wnt16).
- Wnt1 group activates the complex of Lrp5/Lrp6 + Fzd7 group (Fzd7, Fzd1, Fzd2, Fzd3, Fzd4, Fzd8, Fzd5, Fzd6, Fzd10, Fzd9).
- The complex of Lrp5/Lrp6 + Fzd7 group activates Dvl3/Dvl1/Dvl2.
- Dvl3/Dvl1/Dvl2 inhibits Gsk3b.
- Gsk3b activates Mapt by phosphorylation.
- Gsk3b inhibits Ctnnb1 by phosphorylation.
- Mapt inhibits Tuba4a group (Tuba4a, Tubal3, Tuba8, Tuba1c, 101831620 [TUBA], 101834899 [TUBA], 121142880 [TUBA], 121142882 [TUBA]) and Tubb4a group (Tubb4a, Tubb, Tubb6, Tubb3, Tubb4b, Tubb2a, Tubb1, 106020738 [TUBB]).
- Ager activates Nox1/Cybb/Nox4 and Hras group (Hras, Kras, Nras, 121137054 [NRAS]).
- Hras group activates Araf/Braf/Raf1.
- Araf/Braf/Raf1 activates Map2k1/Map2k2 by phosphorylation.
- Map2k1/Map2k2 activates Mapk1/Mapk3 by phosphorylation.
- Nox1/Cybb/Nox4 activates Superoxide.
- Superoxide activates Rela/Nfkb1.
- Rela/Nfkb1 induces expression of Nos2, Ptgs2, Tnf, Il6, Il1a/Il1b and Csf1.
- Calcium cation activates Ppp3cc group (Ppp3cc, Ppp3ca, Ppp3cb, Ppp3r2, Ppp3r1), Nos1, Capn1/Capn2 and Calm3 group (Calm3, Calm1, Calm2, Calml4, Calml6, 101825969 [CALM], 101833206 [CALM], 101840179 [CALM], 101840457 [CALM], 121136988 [CALM]).
- Calcium cation indirectly activates Mapk1/Mapk3.
- Mapk1/Mapk3 activates Casp3.
- Calm3 group activates Ppp3cc group.
- Ppp3cc group activates Bad by dephosphorylation.
- Ppp3cc group activates Gsk3b.
- Gsk3b activates Araf/Braf/Raf1 and Map2k1/Map2k2 by phosphorylation.
- Nos1 activates Nitric oxide.
- Capn1/Capn2 activates Cdk5r1.
- Psen1/Psen2 activates Ryr3 and Itpr1/Itpr2/Itpr3.
- Psen1/Psen2 inhibits Eif2ak3 and Ern1.
- Psen1/Psen2 indirectly inhibits Atf6.
- Eif2ak3 activates Eif2s1.
- Eif2s1 activates Atf4.
- Atf4 induces expression of Ddit3.
- Ern1 activates Xbp1/101833227 [XBP1].
- Ern1 binds Traf2.
- Traf2 activates Map3k5.
- Map3k5 activates Map2k7 by phosphorylation.
- Map2k7 activates Mapk8/Mapk9/Mapk10 by phosphorylation.
- Atf6 induces expression of Xbp1/101833227 [XBP1] and Ddit3.
- Amyloid beta protein 40/Amyloid beta protein 42 inhibits the complex of Psma6 group (Psma6, Psma2, Psma4, Psma7, Psma8, Psma5, Psma1, Psma3, Psmb6, Psmb7, Psmb3, Psmb2, Psmb5, Psmb1, Psmb4, 121143884 [PSMA6], 106022569 [PSMB6], 106021261 [PSMB3], 121137107 [PSMB3], 121140022 [PSMB3], 101829024 [PSMB5]) + Psmc2 group (Psmc2, Psmc1, Psmc4, Psmc6, Psmc3, Psmc5, Psmd2, Psmd1, Psmd3, Psmd9, Psmd12, Psmd11, Psmd6, Psmd7, Psmd13, Psmd4, Psmd14, Psmd8, Adrm1, Sem1, 101824595 [PSMC2], 121136238 [PSMC1]).
- 101828435 [CASP12] activates Casp3.
- Zinc cation activates Gsk3b.
- Amyloid beta protein 40/Amyloid beta protein 42 activates Map3k5.
- Fe2+ activates Cdk5.
- Cdk5 activates Gsk3b.
- Cdk5 activates Mapt by phosphorylation.
- Cdk5r1 activates Mapt by phosphorylation.
- Casp3 activates Mapt.
- Casp7 activates Mapt.
- Psen1 activates Gsk3b.
- Gsk3b inhibits Kif5a group (Kif5a, Kif5c, Kif5b, Klc1, Klc3, Klc2, Klc4) by phosphorylation.
- [Protein]-N(epsilon)-(carboxymethyl)lysine/[Protein]-N(epsilon)-(carboxyethyl)lysine/[Protein]-pyrraline activates Ager.
- Ambra1 activates Becn1 by phosphorylation.
- Tnf activates Tnfrsf1a.
- Ins activates Insr/121134754 [INSR].
- Insr/121134754 [INSR] activates Irs1 group (Irs1, Irs2, Irs4, 101835091 [IRS3]) by phosphorylation.
- Irs1 group activates Pik3cb group (Pik3cb, Pik3cd, Pik3ca, Pik3r2, Pik3r1, 101831400 [PIK3R1_2_3]).
- Pik3cb group activates Phosphatidylinositol-3,4,5-trisphosphate.
- Phosphatidylinositol-3,4,5-trisphosphate activates Akt1/Akt3/Akt2.
- Eif2ak2 inhibits Irs1 group by phosphorylation.
- Mapk8/Mapk9/Mapk10 inhibits Irs1 group by phosphorylation.
- Chuk/Ikbkb/Ikbkg inhibits Irs1 group by phosphorylation.
- Mtor inhibits the complex of Ulk1/Ulk2 + Atg13 + Rb1cc1 + Atg101 by phosphorylation.
- The complex of Becn1 + Pik3r4 + Pik3c3 + Atg14 + Nrbf2 activates 1-Phosphatidyl-1D-myo-inositol 3-phosphate.
- 1-Phosphatidyl-1D-myo-inositol 3-phosphate activates Wipi2/Wipi1.
- Atg2b/Atg2a binds Wipi2/Wipi1.

Genes:
- 101823612: glyceraldehyde-3-phosphate dehydrogenase-like [K00134; EC 1.2.1.12]
- 101826794: glyceraldehyde-3-phosphate dehydrogenase-like [K00134; EC 1.2.1.12]
- 101833705: glyceraldehyde-3-phosphate dehydrogenase-like [K00134; EC 1.2.1.12]
- 101839074: glyceraldehyde-3-phosphate dehydrogenase-like [K00134; EC 1.2.1.12]
- 106022412: LOW QUALITY PROTEIN: glyceraldehyde-3-phosphate dehydrogenase [K00134; EC 1.2.1.12]
- 121132728: glyceraldehyde-3-phosphate dehydrogenase-like [K00134; EC 1.2.1.12]
- Gapdh (121132788): glyceraldehyde-3-phosphate dehydrogenase [K00134; EC 1.2.1.12]
- 121141373: glyceraldehyde-3-phosphate dehydrogenase [K00134; EC 1.2.1.12]
- Wnt2 (101832047): wingless-type MMTV integration site family, member 2 [K00182]
- Wnt2b (101839837): wingless-type MMTV integration site family, member 2 [K00182]
- Sdha (101827549): succinate dehydrogenase [ubiquinone] flavoprotein subunit, mitochondrial isoform X1 [K00234; EC 1.3.5.1]
- Sdhb (101839856): succinate dehydrogenase [ubiquinone] iron-sulfur subunit, mitochondrial [K00235; EC 1.3.5.1]
- Sdhc (101840886): succinate dehydrogenase cytochrome b560 subunit, mitochondrial [K00236]
- Sdhd (101825913): succinate dehydrogenase [ubiquinone] cytochrome b small subunit, mitochondrial [K00237]
- Wnt3a (101825643): wingless-type MMTV integration site family, member 3 [K00312]
- Wnt3 (101831216): wingless-type MMTV integration site family, member 3 [K00312]
- Wnt4 (101826295): wingless-type MMTV integration site family, member 4 [K00408]
- 101839974: cytochrome b-c1 complex subunit Rieske, mitochondrial [K00411; EC 7.1.1.8]
- CYTB (8457935): cytochrome b [K00412]
- 110339287: ubiquinol-cytochrome c reductase cytochrome c1 subunit [K00413]
- 101825065: ubiquinol-cytochrome c reductase core subunit 1 [K00414]
- 101834409: ubiquinol-cytochrome c reductase core subunit 2 [K00415]
- 101841714: ubiquinol-cytochrome c reductase subunit 6 [K00416]
- 121138131: ubiquinol-cytochrome c reductase subunit 6 [K00416]
- 121142591: ubiquinol-cytochrome c reductase subunit 6 [K00416]
- 101825739: ubiquinol-cytochrome c reductase subunit 7 [K00417]
- 101834545: ubiquinol-cytochrome c reductase subunit 7 [K00417]
- 101822731: ubiquinol-cytochrome c reductase subunit 8 [K00418]
- 101839373: ubiquinol-cytochrome c reductase subunit 9 [K00419]
- 101830904: ubiquinol-cytochrome c reductase subunit 10 [K00420]
- Wnt5b (101833384): wingless-type MMTV integration site family, member 5 [K00444]
- Wnt5a (101837262): wingless-type MMTV integration site family, member 5 [K00444]
- Wnt6 (101842149): wingless-type MMTV integration site family, member 6 [K00445]
- Wnt7b (101827120): wingless-type MMTV integration site family, member 7 [K00572]
- Wnt7a (101840730): wingless-type MMTV integration site family, member 7 [K00572]
- Pik3c3 (101833643): phosphatidylinositol 3-kinase catalytic subunit type 3 [K00914; EC 2.7.1.137]
- Pik3cb (101823280): phosphatidylinositol 4,5-bisphosphate 3-kinase catalytic subunit beta isoform [K00922; EC 2.7.1.153]
- Pik3cd (101828739): phosphatidylinositol 4,5-bisphosphate 3-kinase catalytic subunit delta isoform isoform X4 [K00922; EC 2.7.1.153]
- Pik3ca (101843471): phosphatidylinositol 4,5-bisphosphate 3-kinase catalytic subunit alpha isoform [K00922; EC 2.7.1.153]
- Lpl (101841994): lipoprotein lipase precursor [K01059; EC 3.1.1.34]
- Wnt9b (101831744): wingless-type MMTV integration site family, member 9 [K01064]
- Wnt9a (101836596): wingless-type MMTV integration site family, member 9 [K01064]
- Wnt10b (101838190): wingless-type MMTV integration site family, member 10 [K01357]
- Wnt10a (101841882): wingless-type MMTV integration site family, member 10 [K01357]
- Capn1 (101834701): calpain-1 catalytic subunit [K01367; EC 3.4.22.52]
- Wnt11 (101827328): wingless-type MMTV integration site family, member 11 [K01384]
- Mme (101841281): neprilysin [K01389; EC 3.4.24.11]
- Ide (101837906): insulin-degrading enzyme isoform X1 [K01408; EC 3.4.24.56]
- Wnt16 (101830258): wingless-type MMTV integration site family, member 16 [K01558]
- Apaf1 (101832699): apoptotic protease-activating factor 1 [K02084]
- Apc2 (101832403): adenomatous polyposis coli protein 2 isoform X1 [K02085]
- Apc (101840602): adenomatous polyposis coli protein isoform X9 [K02085]
- Cdk5 (101836859): cyclin-dependent-like kinase 5 [K02090; EC 2.7.11.22]
- Ctnnb1 (101822512): catenin beta-1 [K02105]
- ATP8 (8457927): F-type H+-transporting ATPase subunit 8 [K02125]
- ATP6 (8457928): F-type H+-transporting ATPase subunit a [K02126]
- Atp5pb (101841898): F-type H+-transporting ATPase subunit b [K02127]
- 101831893: ATP synthase F(0) complex subunit C2, mitochondrial-like [K02128]
- Atp5mc1 (101841091): ATP synthase F(0) complex subunit C1, mitochondrial [K02128]
- 121139817: ATP synthase F(0) complex subunit C1, mitochondrial-like [K02128]
- Atp5pf (101840812): F-type H+-transporting ATPase subunit 6 [K02131]
- Atp5f1a (101843952): F-type H+-transporting ATPase subunit alpha [K02132]
- 101834957: LOW QUALITY PROTEIN: ATP synthase subunit beta, mitochondrial [K02133; EC 7.1.2.2]
- Atp5f1b (121143249): ATP synthase subunit beta, mitochondrial [K02133; EC 7.1.2.2]
- Atp5f1d (101835624): F-type H+-transporting ATPase subunit delta [K02134]
- Atp5f1e (101837160): F-type H+-transporting ATPase subunit epsilon [K02135]
- 101844019: F-type H+-transporting ATPase subunit epsilon [K02135]
- Atp5f1c (101835321): F-type H+-transporting ATPase subunit gamma [K02136]
- 101842108: F-type H+-transporting ATPase subunit O [K02137]
- Atp5po (110341601): F-type H+-transporting ATPase subunit O [K02137]
- Atp5pd (101822912): F-type H+-transporting ATPase subunit d [K02138]
- 121135650: F-type H+-transporting ATPase subunit d [K02138]
- Axin1 (101838080): axin 1 [K02157]
- Bad (101836153): bcl2-associated agonist of cell death isoform X1 [K02158]
- Dkk1 (101827192): dickkopf 1/2/4 [K02165]
- Dkk4 (101833908): dickkopf 1/2/4 [K02165]
- Dkk2 (101843795): dickkopf 1/2/4 [K02165]
- Calm3 (101823161): calmodulin-3 [K02183]
- 101825969: calmodulin-1-like [K02183]
- Calm1 (101828975): calmodulin-1 [K02183]
- Calm2 (101832379): calmodulin-2 [K02183]
- 101833206: calmodulin-A-like [K02183]
- Calml4 (101834468): calmodulin-like protein 4 [K02183]
- 101840179: calmodulin-like protein 3 [K02183]
- 101840457: calmodulin-4 [K02183]
- Calml6 (121135759): calmodulin-like protein 6 [K02183]
- 121136988: calmodulin-alpha-like [K02183]
- Casp3 (101828960): caspase-3 [K02187; EC 3.4.22.56]
- Fzd2 (101843751): frizzled 2 [K02235]
- COX1 (8457925): cytochrome c oxidase subunit I [K02256; EC 7.1.1.9]
- COX2 (8457926): cytochrome c oxidase subunit II [K02261]
- COX3 (8457929): cytochrome c oxidase subunit III [K02262]
- 101839655: cytochrome c oxidase subunit 4 [K02263]
- 101844074: cytochrome c oxidase subunit 4 [K02263]
- 101843749: cytochrome c oxidase subunit 5a [K02264]
- 101834557: cytochrome c oxidase subunit 5b [K02265]
- 101833775: cytochrome c oxidase subunit 6a [K02266]
- 101838803: cytochrome c oxidase subunit 6a [K02266]
- 101824143: cytochrome c oxidase subunit 6b [K02267]
- 101828586: cytochrome c oxidase subunit 6b [K02267]
- 101836746: cytochrome c oxidase subunit 6b [K02267]
- 106021169: cytochrome c oxidase subunit 6c [K02268]
- 110341366: cytochrome c oxidase subunit 6c [K02268]
- Cox7a2l (101837612): cytochrome c oxidase subunit 7a [K02270]
- 101841805: cytochrome c oxidase subunit 7a [K02270]
- 101843430: cytochrome c oxidase subunit 7a [K02270]
- 101829663: cytochrome c oxidase subunit 7b [K02271]
- 101834758: cytochrome c oxidase subunit 7b [K02271]
- 101834067: cytochrome c oxidase subunit 7c [K02272]
- 121136920: cytochrome c oxidase subunit 7c [K02272]
- 101827967: cytochrome c oxidase subunit 8 [K02273]
- 101832408: cytochrome c oxidase subunit 8 [K02273]
- 101839273: cytochrome c oxidase subunit 8 [K02273]
- Fzd3 (101838768): frizzled 3 [K02329]
- Dvl3 (101833408): segment polarity protein dishevelled [K02353]
- Dvl1 (101835343): segment polarity protein dishevelled [K02353]
- Dvl2 (101842137): segment polarity protein dishevelled [K02353]
- Fzd4 (101839425): frizzled-4 isoform X1 [K02354]
- Fadd (101839512): FAS-associated death domain protein [K02373]
- Fzd8 (101834582): frizzled 5/8 [K02375]
- Fzd5 (101838216): frizzled 5/8 [K02375]
- Fzd6 (101840460): frizzled 6 [K02376]
- Fzd7 (101823463): frizzled 1/7 [K02432]
- Fzd1 (101832756): frizzled 1/7 [K02432]
- Nfkb1 (101839499): nuclear factor NF-kappa-B p105 subunit isoform X1 [K02580]
- Pik3r2 (101829045): phosphatidylinositol 3-kinase regulatory subunit beta isoform X2 [K02649]
- 101831400: phosphatidylinositol 3-kinase regulatory subunit gamma isoform X1 [K02649]
- Pik3r1 (101835039): phosphatidylinositol 3-kinase regulatory subunit alpha isoform X1 [K02649]
- Psma1 (101822549): proteasome subunit alpha type-1 [K02725; EC 3.4.25.1]
- Psma2 (101831844): proteasome subunit alpha type-2 isoform X2 [K02726; EC 3.4.25.1]
- Psma3 (101834458): proteasome subunit alpha type-3 isoform X2 [K02727; EC 3.4.25.1]
- Psma4 (101839814): proteasome subunit alpha type-4 [K02728; EC 3.4.25.1]
- Psma5 (101834472): proteasome subunit alpha type-5 [K02729; EC 3.4.25.1]
- Psma6 (101834757): proteasome subunit alpha type-6 isoform X1 [K02730; EC 3.4.25.1]
- 121143884: proteasome subunit alpha type-6-like [K02730; EC 3.4.25.1]
- Psma7 (101837702): proteasome subunit alpha type-7 [K02731; EC 3.4.25.1]
- Psma8 (101838902): proteasome subunit alpha-type 8 [K02731; EC 3.4.25.1]
- Psmb1 (101839503): proteasome subunit beta type-1 [K02732; EC 3.4.25.1]
- Psmb2 (101824282): proteasome subunit beta type-2 [K02734; EC 3.4.25.1]
- Psmb3 (101843224): proteasome subunit beta type-3 [K02735; EC 3.4.25.1]
- 106021261: proteasome subunit beta type-3-like [K02735; EC 3.4.25.1]
- 121137107: LOW QUALITY PROTEIN: proteasome subunit beta type-3-like [K02735; EC 3.4.25.1]
- 121140022: LOW QUALITY PROTEIN: proteasome subunit beta type-3-like [K02735; EC 3.4.25.1]
- Psmb4 (101834319): proteasome subunit beta type-4 [K02736; EC 3.4.25.1]
- Psmb5 (101823156): proteasome subunit beta type-5 [K02737; EC 3.4.25.1]
- 101829024: proteasome subunit beta type-5-like [K02737; EC 3.4.25.1]
- Psmb6 (101842677): proteasome subunit beta type-6 [K02738; EC 3.4.25.1]
- 106022569: proteasome subunit beta type-6-like [K02738; EC 3.4.25.1]
- Psmb7 (101826038): proteasome subunit beta type-7 [K02739; EC 3.4.25.1]
- Hras (101838968): GTPase HRas isoform X1 [K02833]
- Fzd10 (101841210): frizzled-10 [K02842]
- Fzd9 (101842541): frizzled-9 [K02842]
- Psmd2 (101833842): 26S proteasome regulatory subunit N1 [K03028]
- Psmd4 (101832406): 26S proteasome regulatory subunit N10 [K03029]
- Psmd14 (101843671): 26S proteasome non-ATPase regulatory subunit 14 [K03030]
- Psmd8 (101829939): 26S proteasome regulatory subunit N12 [K03031]
- Psmd1 (101836647): 26S proteasome regulatory subunit N2 [K03032]
- Psmd3 (101822943): 26S proteasome regulatory subunit N3 [K03033]
- Psmd12 (101833137): 26S proteasome regulatory subunit N5 [K03035]
- Psmd11 (101824972): 26S proteasome regulatory subunit N6 [K03036]
- Psmd6 (101835692): 26S proteasome regulatory subunit N7 [K03037]
- Psmd7 (101840650): 26S proteasome regulatory subunit N8 [K03038]
- Psmd13 (101828230): 26S proteasome regulatory subunit N9 [K03039]
- 101824595: 26S proteasome regulatory subunit T1 [K03061]
- Psmc2 (101831879): 26S proteasome regulatory subunit T1 [K03061]
- Psmc1 (101841968): 26S proteasome regulatory subunit T2 [K03062]
- 121136238: 26S proteasome regulatory subunit T2 [K03062]
- Psmc4 (101841588): 26S proteasome regulatory subunit T3 [K03063]
- Psmc6 (101827108): 26S proteasome regulatory subunit T4 [K03064]
- Psmc3 (101823431): 26S proteasome regulatory subunit T5 [K03065]
- Psmc5 (101844376): 26S proteasome regulatory subunit T6 [K03066]
- Lrp5 (101834231): low-density lipoprotein receptor-related protein 5 [K03068]
- Lrp6 (101842427): low-density lipoprotein receptor-related protein 6 isoform X1 [K03068]
- Frat1 (101839069): frequently rearranged in advanced T-cell lymphomas 1 [K03069]
- Gsk3b (101836282): glycogen synthase kinase-3 beta isoform X1 [K03083; EC 2.7.11.26]
- Frat2 (101838800): frequently rearranged in advanced T-cell lymphomas 2 [K03096]
- Csnk2a1 (101826793): LOW QUALITY PROTEIN: casein kinase II subunit alpha [K03097; EC 2.7.11.1]
- Csnk2a2 (101842272): casein kinase II subunit alpha' isoform X1 [K03097; EC 2.7.11.1]
- 121136945: casein kinase II subunit alpha'-like isoform X1 [K03097; EC 2.7.11.1]
- Csnk2b (101824764): casein kinase II subunit beta isoform X2 [K03115]
- Tnf (101843732): tumor necrosis factor [K03156]
- Tnfrsf1a (101840696): tumor necrosis factor receptor superfamily member 1A [K03158]
- Traf2 (101823322): TNF receptor-associated factor 2 isoform X3 [K03173; EC 2.3.2.27]
- Wnt1 (101838833): wingless-type MMTV integration site family, member 1 [K03209]
- Eif2s1 (101827052): eukaryotic translation initiation factor 2 subunit 1 [K03237]
- Capn2 (101833693): calpain-2 catalytic subunit [K03853; EC 3.4.22.53]
- ND1 (8457936): NADH dehydrogenase subunit 1 [K03878; EC 7.1.1.2]
- ND2 (8457924): NADH dehydrogenase subunit 2 [K03879; EC 7.1.1.2]
- ND3 (8457930): NADH dehydrogenase subunit 3 [K03880; EC 7.1.1.2]
- ND4 (8457932): NADH dehydrogenase subunit 4 [K03881; EC 7.1.1.2]
- ND4L (8457931): NADH dehydrogenase subunit 4L [K03882; EC 7.1.1.2]
- ND5 (8457933): NADH dehydrogenase subunit 5 [K03883; EC 7.1.1.2]
- ND6 (8457934): NADH dehydrogenase subunit 6 [K03884; EC 7.1.1.2]
- Ndufs1 (101840996): NADH-ubiquinone oxidoreductase 75 kDa subunit, mitochondrial [K03934; EC 7.1.1.2]
- Ndufs2 (101840068): NADH dehydrogenase [ubiquinone] iron-sulfur protein 2, mitochondrial [K03935; EC 7.1.1.2]
- Ndufs3 (101826148): NADH dehydrogenase [ubiquinone] iron-sulfur protein 3, mitochondrial [K03936; EC 7.1.1.2]
- Ndufs4 (101835022): NADH dehydrogenase (ubiquinone) Fe-S protein 4 [K03937]
- Ndufs5 (101829748): NADH dehydrogenase (ubiquinone) Fe-S protein 5 [K03938]
- Ndufs6 (101833115): NADH dehydrogenase (ubiquinone) Fe-S protein 6 [K03939]
- Ndufs7 (101834134): NADH dehydrogenase [ubiquinone] iron-sulfur protein 7, mitochondrial [K03940; EC 7.1.1.2]
- Ndufs8 (101833294): NADH dehydrogenase [ubiquinone] iron-sulfur protein 8, mitochondrial isoform X2 [K03941; EC 7.1.1.2]
- Ndufv1 (101827130): NADH dehydrogenase [ubiquinone] flavoprotein 1, mitochondrial [K03942; EC 7.1.1.2]
- Ndufv2 (101825418): NADH dehydrogenase [ubiquinone] flavoprotein 2, mitochondrial [K03943; EC 7.1.1.2]
- Ndufv3 (101826784): NADH dehydrogenase (ubiquinone) flavoprotein 3 [K03944]
- Ndufa1 (101823499): NADH dehydrogenase (ubiquinone) 1 alpha subcomplex subunit 1 [K03945]
- Ndufa2 (101839010): NADH dehydrogenase (ubiquinone) 1 alpha subcomplex subunit 2 [K03946]
- Coxfa4 (101831252): NADH dehydrogenase (ubiquinone) 1 alpha subcomplex subunit 4 [K03948]
- Coxfa4l2 (101832656): NADH dehydrogenase (ubiquinone) 1 alpha subcomplex subunit 4 [K03948]
- 101840931: NADH dehydrogenase (ubiquinone) 1 alpha subcomplex subunit 4 [K03948]
- 101831210: NADH dehydrogenase (ubiquinone) 1 alpha subcomplex subunit 5 [K03949]
- Ndufa5 (101833172): NADH dehydrogenase (ubiquinone) 1 alpha subcomplex subunit 5 [K03949]
- Ndufa6 (110340365): NADH dehydrogenase (ubiquinone) 1 alpha subcomplex subunit 6 [K03950]
- Ndufa7 (101840204): NADH dehydrogenase (ubiquinone) 1 alpha subcomplex subunit 7 [K03951]
- Ndufa8 (101833873): NADH dehydrogenase (ubiquinone) 1 alpha subcomplex subunit 8 [K03952]
- Ndufa9 (101833965): NADH dehydrogenase (ubiquinone) 1 alpha subcomplex subunit 9 [K03953]
- Ndufa10 (101832567): NADH dehydrogenase (ubiquinone) 1 alpha subcomplex subunit 10 [K03954]
- Ndufab1 (101830291): NADH dehydrogenase (ubiquinone) 1 alpha/beta subcomplex 1, acyl-carrier protein [K03955]
- Ndufa11 (101828576): NADH dehydrogenase (ubiquinone) 1 alpha subcomplex subunit 11 [K03956]
- Ndufb1 (101839807): NADH dehydrogenase (ubiquinone) 1 beta subcomplex subunit 1 [K03957]
- Ndufb2 (101842033): NADH dehydrogenase (ubiquinone) 1 beta subcomplex subunit 2 [K03958]
- Ndufb3 (101825996): NADH dehydrogenase (ubiquinone) 1 beta subcomplex subunit 3 [K03959]
- Ndufb4 (101844286): NADH dehydrogenase (ubiquinone) 1 beta subcomplex subunit 4 [K03960]
- Ndufb5 (101842241): NADH dehydrogenase (ubiquinone) 1 beta subcomplex subunit 5 [K03961]
- 121135346: NADH dehydrogenase (ubiquinone) 1 beta subcomplex subunit 5 [K03961]
- Ndufb6 (101826116): NADH dehydrogenase (ubiquinone) 1 beta subcomplex subunit 6 [K03962]
- Ndufb7 (101826724): NADH dehydrogenase (ubiquinone) 1 beta subcomplex subunit 7 [K03963]
- Ndufb8 (101836484): NADH dehydrogenase (ubiquinone) 1 beta subcomplex subunit 8 [K03964]
- Ndufb9 (101827532): NADH dehydrogenase (ubiquinone) 1 beta subcomplex subunit 9 [K03965]
- Ndufb10 (101826825): NADH dehydrogenase (ubiquinone) 1 beta subcomplex subunit 10 [K03966]
- Ndufc1 (101828383): NADH dehydrogenase (ubiquinone) 1 subunit C1 [K03967]
- 101828409: NADH dehydrogenase (ubiquinone) 1 subunit C1 [K03967]
- Ndufc2 (101844122): NADH dehydrogenase (ubiquinone) 1 subunit C2 [K03968]
- 121137619: NADH dehydrogenase (ubiquinone) 1 subunit C2 [K03968]
- Chrm1 (101828505): muscarinic acetylcholine receptor M1 [K04129]
- Chrm3 (101827236): muscarinic acetylcholine receptor M3 [K04131]
- Chrm5 (101827372): muscarinic acetylcholine receptor M5 [K04133]
- Ppp3cc (101833150): serine/threonine-protein phosphatase 2B catalytic subunit gamma isoform isoform X1 [K04348; EC 3.1.3.16]
- Ppp3ca (101838431): serine/threonine-protein phosphatase 2B catalytic subunit alpha isoform isoform X1 [K04348; EC 3.1.3.16]
- Ppp3cb (101840210): serine/threonine-protein phosphatase 2B catalytic subunit beta isoform isoform X1 [K04348; EC 3.1.3.16]
- Braf (101823512): serine/threonine-protein kinase B-raf isoform X1 [K04365; EC 2.7.11.1]
- Raf1 (101843997): RAF proto-oncogene serine/threonine-protein kinase isoform X2 [K04366; EC 2.7.11.1]
- Map2k1 (101831139): dual specificity mitogen-activated protein kinase kinase 1 isoform X1 [K04368; EC 2.7.12.2]
- Map2k2 (101822879): dual specificity mitogen-activated protein kinase kinase 2 isoform X1 [K04369; EC 2.7.12.2]
- Mapk1 (101825943): mitogen-activated protein kinase 1 [K04371; EC 2.7.11.24]
- Mapk3 (101841668): LOW QUALITY PROTEIN: mitogen-activated protein kinase 3 [K04371; EC 2.7.11.24]
- Atf4 (101834246): cyclic AMP-dependent transcription factor ATF-4 [K04374]
- Mapt (101828445): microtubule-associated protein tau isoform X1 [K04380]
- Il1a (101838741): interleukin-1 alpha [K04383]
- Axin2 (101836278): axin 2 [K04385]
- Fas (101823945): tumor necrosis factor receptor superfamily member 6 isoform X1 [K04390]
- Casp7 (101825089): caspase-7 [K04397; EC 3.4.22.60]
- Casp8 (101825474): caspase-8 isoform X1 [K04398; EC 3.4.22.61]
- Casp9 (101844218): caspase-9 [K04399; EC 3.4.22.62]
- Map3k5 (101833650): mitogen-activated protein kinase kinase kinase 5 [K04426; EC 2.7.11.25]
- Map2k7 (101838095): dual specificity mitogen-activated protein kinase kinase 7 isoform X1 [K04431; EC 2.7.12.2]
- Mapk8 (101827071): mitogen-activated protein kinase 8 isoform X1 [K04440; EC 2.7.11.24]
- Mapk9 (101832187): mitogen-activated protein kinase 9 isoform X1 [K04440; EC 2.7.11.24]
- Mapk10 (101841730): mitogen-activated protein kinase 10 isoform X1 [K04440; EC 2.7.11.24]
- Ddit3 (110342739): DNA damage-inducible transcript 3 protein [K04452]
- Akt1 (101825464): RAC-alpha serine/threonine-protein kinase [K04456; EC 2.7.11.1]
- Akt3 (101840296): RAC-gamma serine/threonine-protein kinase [K04456; EC 2.7.11.1]
- Akt2 (101842312): RAC-beta serine/threonine-protein kinase isoform X1 [K04456; EC 2.7.11.1]
- Chuk (101837015): inhibitor of nuclear factor kappa-B kinase subunit alpha isoform X1 [K04467; EC 2.7.11.10]
- Psen1 (101839207): presenilin 1 [K04505; EC 3.4.23.-]
- Il1b (101839008): interleukin-1 beta [K04519]
- App (101836288): amyloid beta A4 protein [K04520]
- Bace1 (101831038): beta-secretase 1 [K04521; EC 3.4.23.46]
- Psen2 (101835004): presenilin 2 [K04522; EC 3.4.23.-]
- Apoe (101839625): apolipoprotein E [K04524]
- Ins (101823595): insulin [K04526]
- 121134754: LOW QUALITY PROTEIN: insulin receptor-like [K04527; EC 2.7.10.1]
- Insr (121136483): insulin receptor [K04527; EC 2.7.10.1]
- Snca (101829896): alpha-synuclein isoform X1 [K04528]
- Apbb1 (101825033): amyloid-beta A4 precursor protein-binding family B member 1 isoform X2 [K04529]
- Nae1 (101837353): NEDD8-activating enzyme E1 regulatory subunit isoform X1 [K04532]
- Lrp1 (101832388): prolow-density lipoprotein receptor-related protein 1 isoform X1 [K04550]
- Grm5 (101840496): metabotropic glutamate receptor 5 isoform X1 [K04604]
- Gnaq (101825355): guanine nucleotide-binding protein G(q) subunit alpha [K04634]
- Bid (110340167): BH3-interacting domain death agonist [K04726]
- Rela (101831177): transcription factor p65 isoform X1 [K04735]
- 101828435: caspase 12 [K04741; EC 3.4.22.-]
- Chrna7 (101844432): neuronal acetylcholine receptor subunit alpha-7 isoform X1 [K04809]
- Cacna1c (101834428): voltage-dependent L-type calcium channel subunit alpha-1C isoform X23 [K04850]
- Cacna1d (101825756): voltage-dependent L-type calcium channel subunit alpha-1D [K04851]
- Cacna1f (101830198): voltage-dependent L-type calcium channel subunit alpha-1F [K04853]
- Cacna1s (101835763): voltage-dependent L-type calcium channel subunit alpha-1S isoform X1 [K04857]
- Itpr1 (101836776): inositol 1,4,5-trisphosphate receptor type 1 isoform X2 [K04958]
- Itpr2 (101835945): inositol 1,4,5-trisphosphate receptor type 2 isoform X1 [K04959]
- Itpr3 (101838704): inositol 1,4,5-trisphosphate receptor type 3 isoform X1 [K04960]
- Ryr3 (101829120): ryanodine receptor 3 isoform X1 [K04963]
- Grin1 (101827090): glutamate receptor ionotropic, NMDA 1 isoform X1 [K05208]
- Grin2a (101824116): glutamate receptor ionotropic, NMDA 2A [K05209]
- Grin2b (101824692): glutamate receptor ionotropic, NMDA 2B [K05210]
- Grin2c (101826172): LOW QUALITY PROTEIN: glutamate receptor ionotropic, NMDA 2C [K05211]
- Grin2d (101822703): glutamate receptor ionotropic, NMDA 2D [K05212]
- Il6 (101839443): interleukin-6 [K05405]
- Csf1 (101826376): macrophage colony-stimulating factor 1 isoform X1 [K05453]
- Atp2a1 (101824306): sarcoplasmic/endoplasmic reticulum calcium ATPase 1 isoform X1 [K05853; EC 7.2.2.10]
- Atp2a3 (101828431): sarcoplasmic/endoplasmic reticulum calcium ATPase 3 isoform X1 [K05853; EC 7.2.2.10]
- Atp2a2 (101841211): sarcoplasmic/endoplasmic reticulum calcium ATPase 2 [K05853; EC 7.2.2.10]
- Plcb1 (101830949): 1-phosphatidylinositol 4,5-bisphosphate phosphodiesterase beta-1 isoform X1 [K05858; EC 3.1.4.11]
- Plcb3 (101834401): 1-phosphatidylinositol 4,5-bisphosphate phosphodiesterase beta-3 isoform X1 [K05858; EC 3.1.4.11]
- Plcb4 (101834708): 1-phosphatidylinositol 4,5-bisphosphate phosphodiesterase beta-4 isoform X1 [K05858; EC 3.1.4.11]
- Plcb2 (101842030): 1-phosphatidylinositol 4,5-bisphosphate phosphodiesterase beta-2 isoform X1 [K05858; EC 3.1.4.11]
- Vdac1 (106023283): voltage-dependent anion-selective channel protein 1 [K05862]
- Slc25a4 (101823968): ADP/ATP translocase 1 [K05863]
- Slc25a31 (101832622): ADP/ATP translocase 4 [K05863]
- 106021192: ADP/ATP translocase 2 [K05863]
- Slc25a5 (110343395): ADP/ATP translocase 2 [K05863]
- 121134132: ADP/ATP translocase 2-like [K05863]
- 121134224: ADP/ATP translocase 2-like [K05863]
- 121140901: ADP/ATP translocase 1-like [K05863]
- Ppid (101826893): peptidyl-prolyl cis-trans isomerase D [K05864; EC 5.2.1.8]
- Adam17 (101828493): disintegrin and metalloproteinase domain-containing protein 17 isoform X1 [K06059; EC 3.4.24.86]
- Psenen (101837725): presenilin enhancer 2 [K06170]
- Ncstn (101831597): nicastrin [K06171]
- Aph1a (101823951): gamma-secretase subunit APH-1 [K06172]
- 101841995: gamma-secretase subunit APH-1 [K06172]
- Aph1b (110341918): gamma-secretase subunit APH-1 [K06172]
- Ppp3r2 (106021831): calcineurin subunit B type 2 [K06268]
- Ppp3r1 (121134668): calcineurin subunit B type 1 isoform X1 [K06268]
- Adrm1 (101842075): 26S proteasome regulatory subunit N13 [K06691]
- Psmd9 (101828744): 26S proteasome regulatory subunit N4 [K06693]
- Adam10 (101831586): disintegrin and metalloproteinase domain-containing protein 10 [K06704; EC 3.4.24.81]
- Irs2 (101839047): LOW QUALITY PROTEIN: insulin receptor substrate 2 [K07187]
- Mtor (101835701): serine/threonine-protein kinase mTOR isoform X1 [K07203; EC 2.7.11.1]
- Ikbkb (101834429): inhibitor of nuclear factor kappa-B kinase subunit beta isoform X2 [K07209; EC 2.7.11.10]
- Ikbkg (101824046): NF-kappa-B essential modulator isoform X1 [K07210]
- 101831620: tubulin alpha-3 chain [K07374]
- 101834899: tubulin alpha-3 chain [K07374]
- Tuba4a (101838478): tubulin alpha-4A chain isoform X2 [K07374]
- Tubal3 (101840731): tubulin alpha chain-like 3 isoform X1 [K07374]
- Tuba8 (101844618): tubulin alpha-8 chain [K07374]
- 121142880: tubulin alpha-1A chain [K07374]
- Tuba1c (121142881): tubulin alpha-1C chain [K07374]
- 121142882: tubulin alpha-1B chain [K07374]
- Tubb4a (101825253): tubulin beta-4A chain [K07375]
- Tubb (101827904): tubulin beta chain [K07375]
- Tubb6 (101829619): tubulin beta-6 chain [K07375]
- Tubb3 (101831134): tubulin beta-3 chain [K07375]
- Tubb4b (101831169): tubulin beta-4B chain [K07375]
- Tubb2a (101833816): tubulin beta-2A chain [K07375]
- Tubb1 (101836899): tubulin beta-1 chain isoform X1 [K07375]
- 106020738: tubulin beta-2B chain [K07375]
- Bace2 (101844196): beta-secretase 2 isoform X2 [K07747; EC 3.4.23.45]
- Kras (101835944): GTPase KRas isoform X1 [K07827]
- Nras (101841999): GTPase NRas isoform X1 [K07828]
- 121137054: GTPase NRas-like [K07828]
- Nox1 (101842347): NADPH oxidase 1 [K08008]
- Ulk2 (101833225): serine/threonine-protein kinase ULK2 isoform X1 [K08269; EC 2.7.11.1]
- Atg13 (101840225): autophagy-related protein 13 isoform X1 [K08331]
- Pik3r4 (101842524): phosphoinositide 3-kinase regulatory subunit 4 [K08333; EC 2.7.11.1]
- Becn1 (101828265): beclin-1 isoform X1 [K08334]
- Hsd17b10 (101837486): 3-hydroxyacyl-CoA dehydrogenase type-2 [K08683; EC 1.1.1.35, 1.1.1.178]
- 101828663: cytochrome c [K08738]
- 101840173: cytochrome c [K08738]
- 101842058: cytochrome c [K08738]
- 106021303: cytochrome c [K08738]
- 110342638: cytochrome c [K08738]
- 121136793: cytochrome c [K08738]
- 121140190: cytochrome c [K08738]
- Araf (101826679): serine/threonine-protein kinase A-Raf isoform X2 [K08845; EC 2.7.11.1]
- Ern1 (101832446): serine/threonine-protein kinase/endoribonuclease IRE1 isoform X1 [K08852; EC 2.7.11.1, 3.1.26.-]
- Eif2ak3 (101843225): eukaryotic translation initiation factor 2-alpha kinase 3 [K08860; EC 2.7.11.1]
- Csnk1a1 (101837873): LOW QUALITY PROTEIN: casein kinase I [K08957; EC 2.7.11.1]
- Csnk1e (101830758): casein kinase I [K08960; EC 2.7.11.1]
- Xbp1 (101823789): LOW QUALITY PROTEIN: X-box-binding protein 1 [K09027]
- 101833227: uncharacterized protein LOC101833227 [K09027]
- Atf6 (101837685): cyclic AMP-dependent transcription factor ATF-6 alpha [K09054]
- Ppif (101825364): peptidyl-prolyl cis-trans isomerase F, mitochondrial [K09565; EC 5.2.1.8]
- Kif5a (101836055): kinesin heavy chain isoform X2 [K10396; EC 5.6.1.3]
- Kif5c (101838569): kinesin heavy chain [K10396; EC 5.6.1.3]
- Kif5b (101839615): kinesin-1 heavy chain [K10396; EC 5.6.1.3]
- Klc1 (101827656): kinesin light chain 1 isoform X1 [K10407]
- Klc3 (101836080): kinesin light chain 3 isoform X2 [K10407]
- Klc2 (101838007): kinesin light chain 2 isoform X1 [K10407]
- Klc4 (101844553): kinesin light chain 4 isoform X1 [K10407]
- Sem1 (121141090): LOW QUALITY PROTEIN: 26S proteasome complex subunit SEM1 [K10881]
- Ndufb11 (101828415): NADH dehydrogenase (ubiquinone) 1 beta subcomplex subunit 11 [K11351]
- Ndufa12 (101833139): NADH dehydrogenase (ubiquinone) 1 alpha subcomplex subunit 12 [K11352]
- Ndufa13 (101838713): NADH dehydrogenase (ubiquinone) 1 alpha subcomplex subunit 13 [K11353]
- Cdk5r1 (101841633): cyclin-dependent kinase 5 activator 1 [K11716]
- Ptgs2 (101823908): prostaglandin G/H synthase 2 [K11987; EC 1.14.99.1]
- Nos1 (101830457): LOW QUALITY PROTEIN: nitric oxide synthase, brain [K13240; EC 1.14.13.39]
- Nos2 (101823656): nitric oxide synthase, inducible [K13241; EC 1.14.13.39]
- Slc39a3 (101824474): zinc transporter ZIP3 [K14709]
- Slc39a1 (101825686): zinc transporter ZIP1 [K14709]
- Slc39a2 (101839442): zinc transporter ZIP2 [K14709]
- Slc39a4 (101829393): zinc transporter ZIP4 [K14710]
- Slc39a5 (101826121): zinc transporter ZIP5 isoform X2 [K14711]
- Slc39a6 (101825535): zinc transporter ZIP6 [K14712]
- Slc39a7 (101836676): zinc transporter SLC39A7 [K14713]
- Slc39a8 (101839232): metal cation symporter ZIP8 isoform X1 [K14714]
- Slc39a9 (101822751): zinc transporter ZIP9 isoform X1 [K14715]
- Slc39a10 (101823219): zinc transporter ZIP10 isoform X1 [K14716]
- Slc39a11 (101831394): zinc transporter ZIP11 isoform X2 [K14717]
- Slc39a12 (101834659): zinc transporter ZIP12 [K14718]
- Slc39a13 (101822802): zinc transporter ZIP13 isoform X6 [K14719]
- Slc39a14 (101841614): metal cation symporter ZIP14 isoform X1 [K14720]
- Vdac2 (101826831): voltage-dependent anion-selective channel protein 2 [K15040]
- Vdac3 (101833472): voltage-dependent anion-selective channel protein 3 isoform X1 [K15041]
- Irs1 (101832053): insulin receptor substrate 1 [K16172]
- Eif2ak2 (101836026): interferon-induced, double-stranded RNA-activated protein kinase isoform 1 [K16195; EC 2.7.11.1]
- 101835091: insulin receptor substrate 1 [K17445]
- Irs4 (101840584): LOW QUALITY PROTEIN: insulin receptor substrate 4 [K17446]
- Rb1cc1 (101843373): RB1-inducible coiled-coil protein 1 isoform X1 [K17589]
- Atg14 (101836943): beclin 1-associated autophagy-related key regulator isoform X1 [K17889]
- Atg2b (101834259): autophagy-related protein 2 homolog B isoform X1 [K17906]
- Atg2a (101843806): LOW QUALITY PROTEIN: autophagy-related protein 2 homolog A [K17906]
- Wipi2 (101823047): WD repeat domain phosphoinositide-interacting protein 2 isoform X1 [K17908]
- Wipi1 (101834537): WD repeat domain phosphoinositide-interacting protein 1 [K17908]
- Ambra1 (101843441): activating molecule in BECN1-regulated autophagy protein 1 isoform X1 [K17985]
- Ager (101842404): receptor for advanced glycosylation end products [K19722]
- Atg101 (101832512): autophagy-related protein 101 [K19730]
- Rtn4 (101843855): reticulon-4 isoform X1 [K20720]
- Rtn3 (101831176): reticulon-3 isoform X1 [K20723]
- Mcu (101823726): calcium uniporter protein, mitochondrial isoform X1 [K20858]
- Nrbf2 (101834715): nuclear receptor-binding factor 2 isoform X1 [K21246]
- Ulk1 (101822707): serine/threonine-protein kinase ULK1 isoform X1 [K21357; EC 2.7.11.1]
- Slc11a2 (101826428): natural resistance-associated macrophage protein 2 isoform X2 [K21398]
- Cybb (101834491): cytochrome b-245 heavy chain [K21421; EC 1.-.-.-]
- Nox4 (101841034): NADPH oxidase 4 [K21423; EC 1.6.3.-]
